Organism: Physcomitrium patens
Source: MapMan bin assignment (PLAZA 5.0)

Genes assigned to this bin (3):
- LOC112272800 (U11/U12 small nuclear ribonucleoprotein 25 kDa protein)
- LOC112295480 (U11/U12 small nuclear ribonucleoprotein 25 kDa protein)
- LOC112274067 (U11/U12 small nuclear ribonucleoprotein 25 kDa protein)

MapMan bin: RNA processing > pre-mRNA splicing > U12-type-intron-specific minor spliceosome > U11/U12 small nuclear ribonucleoprotein particle (snRNP) > protein factor (U11/U12-25K)
Identifier: 16.2.4.2.2
Parent bin: RNA processing > pre-mRNA splicing > U12-type-intron-specific minor spliceosome > U11/U12 small nuclear ribonucleoprotein particle (snRNP)
